Organism: Kocuria marina subsp. indica. Proteins placed by automatic annotation (unreviewed entries).

Other members. Genes: pafA (SAMN06296028_101184, A0A1X7C3R9)

Pathway: protein pupylation (protein modification) in Kocuria marina subsp. indica.
